Phytohormone action > jasmonic acid > biosynthesis > OPC-8:CoA oxidase (ACX1)
Acer truncatum, MapMan bin assignment (PLAZA 5.0)

Identifier: 11.7.1.8
Parent bin: Phytohormone action > jasmonic acid > biosynthesis

Genes assigned to this bin (1):
- Atru.chr9.1272
